Organism: Nocardiopsis mwathae. Proteins placed by automatic annotation (unreviewed entries).

Member: 5-amino-6-(D-ribitylamino)uracil--L-tyrosine 4-hydroxyphenyl transferase (EC 2.5.1.147); 7,8-didemethyl-8-hydroxy-5-deazariboflavin synthase (EC 4.3.1.32). Genes: HNR23_000166 (A0A7X0D3U9)
  5-amino-6-(D-ribitylamino)uracil + L-tyrosine + S-adenosyl-L-methionine = 5-amino-5-(4-hydroxybenzyl)-6-(D-ribitylimino)-5,6-dihydrouracil + 2-iminoacetate + 5'-deoxyadenosine + L-methionine + H(+) [RHEA:55200]
  5-amino-5-(4-hydroxybenzyl)-6-(D-ribitylimino)-5,6-dihydrouracil + S-adenosyl-L-methionine = 7,8-didemethyl-8-hydroxy-5-deazariboflavin + 5'-deoxyadenosine + L-methionine + NH4(+) + H(+) [RHEA:55204]

Pathway: coenzyme F0 biosynthesis (cofactor biosynthesis) in Nocardiopsis mwathae.
